Organism: Brucella rhizosphaerae. Proteins placed by automatic annotation (unreviewed entries).

Other members. Genes: lspA (CEV32_2206, A0A256F4J5)

Pathway: lipoprotein biosynthesis (signal peptide cleavage) (protein modification) in Brucella rhizosphaerae.
